Membrane Lipid Metabolism in Fenollaria massiliensis 9401234
Subsystem of EMBL GEMs Fenollaria massiliensis 9401234, a genome-scale metabolic model of Fenollaria massiliensis 9401234. It holds 24 reactions and 2 genes.
The model file names no subsystems; reactions are grouped by the subsystem or pathway that their identifiers have in BiGG, VMH, KEGG or MetaCyc, so a group may be only a fragment of its pathway.

1. Acetyl-CoA C-acyltransferase (butanoyl-CoA) (r), EC 2.3.1.9
   Acetyl-CoA + Butanoyl-CoA ⇌ 3-Oxohexanoyl-CoA + CoA  (cytosol)

2. 3-hydroxyacyl-CoA dehydrogenase (3-oxohexanoyl-CoA), EC 1.1.1.35
   3-Oxohexanoyl-CoA + H+ + NADH ⇌ (S)-3-Hydroxyhexanoyl-CoA + NAD+  (cytosol)

3. 3-hydroxyacyl-CoA dehydratase (3-hydroxyhexanoyl-CoA), EC 4.2.1.74
   (S)-3-Hydroxyhexanoyl-CoA ⇌ H2O + Trans-Hex-2-enoyl-CoA  (cytosol)

4. Acyl-CoA dehydrogenase (hexanoyl-CoA), EC 1.3.99.3
   FAD + Hexanoyl-CoA (n-C6:0CoA) ⇌ FADH2 + Trans-Hex-2-enoyl-CoA  (cytosol)
   Genes: WP_019214245.1

5. Acetyl-CoA C-acyltransferase (hexanoyl-CoA) (r), EC 2.3.1.9
   Acetyl-CoA + Hexanoyl-CoA (n-C6:0CoA) ⇌ 3-Oxooctanoyl-CoA + CoA  (cytosol)

6. 3-hydroxyacyl-CoA dehydrogenase (3-oxooctanoyl-CoA), EC 1.1.1.35
   3-Oxooctanoyl-CoA + H+ + NADH ⇌ (S)-3-Hydroxyoctanoyl-CoA + NAD+  (cytosol)

7. 3-hydroxyacyl-CoA dehydratase (3-hydroxyoctanoyl-CoA), EC 4.2.1.74
   (S)-3-Hydroxyoctanoyl-CoA ⇌ H2O + Trans-Oct-2-enoyl-CoA  (cytosol)

8. Acyl-CoA dehydrogenase (octanoyl-CoA), EC 1.3.99.3
   FAD + Octanoyl-CoA (n-C8:0CoA) ⇌ FADH2 + Trans-Oct-2-enoyl-CoA  (cytosol)
   Genes: WP_019214245.1

9. Acetyl-CoA carboxylase, EC 6.4.1.2
   Acetyl-CoA + ATP + Bicarbonate → ADP + H+ + Malonyl-CoA + Phosphate  (cytosol)

10. Malonyl-CoA-ACP transacylase, EC 2.3.1.86
   Acyl carrier protein + Malonyl-CoA ⇌ CoA + Malonyl-[acyl-carrier protein]  (cytosol)

11. Fatty acid biosynthesis (n-C14:1)
   Acetoacetyl-ACP + 16 H+ + 5 Malonyl-[acyl-carrier protein] + 11 NADPH → 5 Acyl carrier protein + 5 CO2 + 6 H2O + 11 NADP+ + Cis-tetradec-7-enoyl-[acyl-carrier protein] (n-C14:1)  (cytosol)

12. Beta-ketoacyl-ACP synthase (2), EC 2.3.1.180
   Acetyl-CoA + H+ + Malonyl-[acyl-carrier protein] → Acetoacetyl-ACP + CO2 + CoA  (cytosol)

13. Acyl-CoA dehydrogenase (butanoyl-CoA), EC 1.3.99.3
   Butanoyl-CoA + FAD ⇌ Crotonoyl-CoA + FADH2  (cytosol)
   Genes: WP_019214245.1

14. 3-hydroxyacyl-CoA dehydratase (3-hydroxybutanoyl-CoA), EC 4.2.1.55
   (S)-3-Hydroxybutanoyl-CoA ⇌ Crotonoyl-CoA + H2O  (cytosol)

15. Acyl-CoA dehydrogenase (decanoyl-CoA), EC 1.3.99.3
   Decanoyl-CoA (n-C10:0CoA) + FAD ⇌ Trans-Dec-2-enoyl-CoA + FADH2  (cytosol)
   Genes: WP_019214245.1

16. Acyl-CoA dehydrogenase (tetradecanoyl-CoA), EC 1.3.99.3
   FAD + Tetradecanoyl-CoA (n-C14:0CoA) ⇌ FADH2 + Trans-Tetradec-2-enoyl-CoA  (cytosol)
   Genes: WP_019214245.1

17. 3-cis-2-trans-enoyl-CoA isomerase, EC 5.3.3.8
   Tetradecenoyl-CoA (n-C14:1CoA) ⇌ Trans-Tetradec-2-enoyl-CoA  (cytosol)

18. Acyl-CoA dehydrogenase (hexadecanoyl-CoA), EC 1.3.99.3
   FAD + Palmitoyl-CoA (n-C16:0CoA) ⇌ FADH2 + Trans-Hexadec-2-enoyl-CoA  (cytosol)
   Genes: WP_019214245.1

19. 3-cis-2-trans-enoyl-CoA isomerase, EC 5.3.3.8
   Hexadecenoyl-CoA (n-C16:1CoA) ⇌ Trans-Hexadec-2-enoyl-CoA  (cytosol)

20. Acyl-CoA dehydrogenase (octadecanoyl-CoA)
   FAD + Stearoyl-CoA (n-C18:0CoA) ⇌ FADH2 + Trans-Octadec-2-enoyl-CoA  (cytosol)
   Genes: WP_019214245.1

21. 3-cis-2-trans-enoyl-CoA isomerase, EC 5.3.3.8
   Octadecenoyl-CoA (n-C18:1CoA) ⇌ Trans-Octadec-2-enoyl-CoA  (cytosol)

22. 3-hydroxyacyl-CoA dehydrogenase (acetoacetyl-CoA), EC 1.1.1.35
   Acetoacetyl-CoA + H+ + NADH ⇌ (S)-3-Hydroxybutanoyl-CoA + NAD+  (cytosol)

23. CDP-Diacylglycerol pyrophostatase (Ecoli)
   H2O + 0.02 CDPdiacylglycerol (E coli) → CMP + 2 H+ + 0.02 Phosphatidate (E.coli)  (cytosol)

24. CDP-Diacylglycerol synthetase (Ecoli)
   CTP + H+ + 0.02 Phosphatidate (E.coli) ⇌ Diphosphate + 0.02 CDPdiacylglycerol (E coli)  (cytosol)
   Genes: WP_019213553.1

Genes: WP_019214245.1, WP_019213553.1